Terpenoid backbone biosynthesis - Staphylococcus aureus subsp. aureus Newman
KEGG pathway sae00900
Organism: Staphylococcus aureus subsp. aureus Newman (Prokaryotes > Bacteria > Bacilli > Staphylococcus)
Derived from the reference map by orthology, which does not show that the pathway is active here.
Class: Metabolism > Metabolism of terpenoids and polyketides

Terpenoids, also known as isoprenoids, are a large class of natural products consisting of isoprene (C5) units. There are two biosynthetic pathways, the mevalonate pathway and the non-mevalonate pathway or the MEP/DOXP pathway, for the terpenoid building blocks: isopentenyl diphosphate (IPP) and dimethylallyl diphosphate (DMAPP). The action of prenyltransferases then generates higher-order building blocks: geranyl diphosphate (GPP), farsenyl diphosphate (FPP), and geranylgeranyl diphosphate (GGPP), which are the precursors of monoterpenoids (C10), sesquiterpenoids (C15), and diterpenoids (C20), respectively. Condensation of these building blocks gives rise to the precursors of sterols (C30) and carotenoids (C40). The MEP/DOXP pathway is absent in higher animals and fungi, but in green plants the MEP/DOXP and mevalonate pathways co-exist in separate cellular compartments. The MEP/DOXP pathway, operating in the plastids, is responsible for the formation of essential oil monoterpenes and linalyl acetate, some sesquiterpenes, diterpenes, and carotenoids and phytol. The mevalonate pathway, operating in the cytosol, gives rise to triterpenes, sterols, and most sesquiterpenes.

## C10-C20 isoprenoid biosynthesis, bacteria (module M00364, complete in this genome)
1) Dimethylallyl diphosphate + Isopentenyl diphosphate => Geranyl diphosphate. Dimethylallyl diphosphate + Isopentenyl diphosphate <=> Diphosphate + Geranyl diphosphate (R01658, EC 2.5.1.1). Catalysed by geranylgeranyl diphosphate synthase, type II: ispA (NWMN_1427).
2) Geranyl diphosphate + Isopentenyl diphosphate => trans,trans-Farnesyl diphosphate. Geranyl diphosphate + Isopentenyl diphosphate <=> Diphosphate + trans,trans-Farnesyl diphosphate (R02003, EC 2.5.1.10). Catalysed by geranylgeranyl diphosphate synthase, type II: ispA.
3) trans,trans-Farnesyl diphosphate + Isopentenyl diphosphate => Geranylgeranyl diphosphate. trans,trans-Farnesyl diphosphate + Isopentenyl diphosphate <=> Diphosphate + Geranylgeranyl diphosphate (R02061, EC 2.5.1.29). Catalysed by geranylgeranyl diphosphate synthase, type II: ispA.

## C5 isoprenoid biosynthesis, mevalonate pathway (module M00095, partly present)
1) Acetyl-CoA <=> Acetoacetyl-CoA. 2 Acetyl-CoA <=> CoA + Acetoacetyl-CoA (R00238, EC 2.3.1.9). Catalysed by acetyl-CoA C-acetyltransferase: NWMN_0346, vraB (NWMN_0539).
2) Acetoacetyl-CoA + Acetyl-CoA => (S)-3-Hydroxy-3-methylglutaryl-CoA. (S)-3-Hydroxy-3-methylglutaryl-CoA + CoA <=> Acetyl-CoA + H2O + Acetoacetyl-CoA (R01978, EC 2.3.3.10). Catalysed by hydroxymethylglutaryl-CoA synthase: mvaS (NWMN_2446).
3) (S)-3-Hydroxy-3-methylglutaryl-CoA => (R)-Mevalonate. Reaction R02082. No gene is listed for this step.
4) (R)-Mevalonate => (R)-5-Phosphomevalonate. ATP + (R)-Mevalonate <=> ADP + (R)-5-Phosphomevalonate (R02245, EC 2.7.1.36). Catalysed by mevalonate kinase: mvaK1 (NWMN_0553).
5) (R)-5-Phosphomevalonate => (R)-5-Diphosphomevalonate. ATP + (R)-5-Phosphomevalonate <=> ADP + (R)-5-Diphosphomevalonate (R03245, EC 2.7.4.2). Catalysed by phosphomevalonate kinase: mvaK2 (NWMN_0555).
6) (R)-5-Diphosphomevalonate => Isopentenyl diphosphate. ATP + (R)-5-Diphosphomevalonate <=> ADP + Orthophosphate + Isopentenyl diphosphate + CO2 (R01121, EC 4.1.1.33). Catalysed by diphosphomevalonate decarboxylase: mvaD (NWMN_0554).
7) Isopentenyl diphosphate <=> Dimethylallyl diphosphate (R01123, EC 5.3.3.2). Catalysed by isopentenyl-diphosphate Delta-isomerase: idi (NWMN_2247).

## Further reactions
* (S)-3-Hydroxy-3-methylglutaryl-CoA <=> (R)-Mevalonate. (R)-Mevalonate + CoA + 2 NAD+ <=> (S)-3-Hydroxy-3-methylglutaryl-CoA + 2 NADH + 2 H+ (R02081, EC 1.1.1.88). Catalysed by hydroxymethylglutaryl-CoA reductase: mvaA (NWMN_2445).
* 4-(Cytidine 5'-diphospho)-2-C-methyl-D-erythritol => 2-Phospho-4-(cytidine 5'-diphospho)-2-C-methyl-D-erythritol. 4-(Cytidine 5'-diphospho)-2-C-methyl-D-erythritol + ATP <=> 2-Phospho-4-(cytidine 5'-diphospho)-2-C-methyl-D-erythritol + ADP (R05634, EC 2.7.1.148). Catalysed by 4-diphosphocytidyl-2-C-methyl-D-erythritol kinase: NWMN_0458.
* trans,trans-Farnesyl diphosphate => di-trans,poly-cis-Undecaprenyl diphosphate. trans,trans-Farnesyl diphosphate + 8 Isopentenyl diphosphate <=> di-trans,poly-cis-Undecaprenyl diphosphate + 8 Diphosphate (R06447, EC 2.5.1.31). Catalysed by undecaprenyl diphosphate synthase: uppS (NWMN_1170).
* trans,trans-Farnesyl diphosphate => all-trans-Heptaprenyl diphosphate. trans,trans-Farnesyl diphosphate + 4 Isopentenyl diphosphate <=> all-trans-Heptaprenyl diphosphate + 4 Diphosphate (R09247, EC 2.5.1.30). Catalysed by heptaprenyl diphosphate synthase component 1: NWMN_1381; heptaprenyl diphosphate synthase component 2: hepT (NWMN_1379).

## Compounds on the reference map, across all species
Pyruvate; Acetyl-CoA; D-Glyceraldehyde 3-phosphate; Isopentenyl diphosphate; Dimethylallyl diphosphate; Acetoacetyl-CoA; Geranyl diphosphate; Geranylgeranyl diphosphate; (S)-3-Hydroxy-3-methylglutaryl-CoA; (R)-Mevalonate; trans,trans-Farnesyl diphosphate; (R)-5-Phosphomevalonate; (2E,6E)-Farnesol; (R)-5-Diphosphomevalonate; all-trans-Hexaprenyl diphosphate; cis-1,4-Polyisoprene; 2-trans,6-trans-Farnesal; all-trans-Nonaprenyl diphosphate; all-trans-Octaprenyl diphosphate; all-trans-Heptaprenyl diphosphate; all-trans-Pentaprenyl diphosphate; Protein C-terminal S-farnesyl-L-cysteine; di-trans,poly-cis-Undecaprenyl diphosphate; Protein C-terminal S-farnesyl-L-cysteine methyl ester; Phytyl diphosphate; ditrans,polycis-Polyprenyl diphosphate; Polyprenol; 2-C-Methyl-D-erythritol 4-phosphate; 4-(Cytidine 5'-diphospho)-2-C-methyl-D-erythritol; 2-Phospho-4-(cytidine 5'-diphospho)-2-C-methyl-D-erythritol; 1-Deoxy-D-xylulose 5-phosphate; 2-C-Methyl-D-erythritol 2,4-cyclodiphosphate; 1-Hydroxy-2-methyl-2-butenyl 4-diphosphate; Isoprene; 2-cis,6-trans-Farnesyl diphosphate; all-trans-Decaprenyl diphosphate; trans,octacis-Decaprenyl diphosphate; Farnesylcysteine; 2-cis,6-cis-Farnesyl diphosphate; tritrans,heptacis-Undecaprenyl diphosphate; trans,polycis-Polyprenyl diphosphate; S-Farnesyl protein; trans,trans-Farnesyl phosphate; Isopentenyl phosphate; (R)-Mevalonate 3-phosphate; (R)-Mevalonate 3,5-bisphosphate; trans-Anhydromevalonate 5-phosphate

## Modules complete in this genome
* C10-C20 isoprenoid biosynthesis, bacteria (M00364)

## Related pathways
* Glycolysis / Gluconeogenesis; Ubiquinone and other terpenoid-quinone biosynthesis; Cysteine and methionine metabolism; Carotenoid biosynthesis
